Organism: Ammonifex degensii KC4. Proteins placed by automatic annotation (unreviewed entries).

Sub-pathway: thiamine phosphate from 4-amino-2-methyl-5-diphosphomethylpyrimidine and 4-methyl-5-(2-phosphoethyl)-thiazole
Step 1 of 1: thiamine phosphate synthase (EC 2.5.1.3). Genes: thiE (Adeg_0144, C9RAN9)
  2-[(2R,5Z)-2-carboxy-4-methylthiazol-5(2H)-ylidene]ethyl phosphate + 4-amino-2-methyl-5-(diphosphooxymethyl)pyrimidine + 2 H(+) = thiamine phosphate + CO2 + diphosphate [RHEA:47844]
  4-methyl-5-(2-phosphooxyethyl)-thiazole + 4-amino-2-methyl-5-(diphosphooxymethyl)pyrimidine + H(+) = thiamine phosphate + diphosphate [RHEA:22328]
  2-(2-carboxy-4-methylthiazol-5-yl)ethyl phosphate + 4-amino-2-methyl-5-(diphosphooxymethyl)pyrimidine + 2 H(+) = thiamine phosphate + CO2 + diphosphate [RHEA:47848]

Sub-pathway: thiamine diphosphate from thiamine phosphate
Step 1 of 1: thiamine-phosphate kinase (EC 2.7.4.16). Genes: thiL (Adeg_0146, C9RAP1)
  thiamine phosphate + ATP = thiamine diphosphate + ADP [RHEA:15913]

Not placed at a step:
Member: phosphomethylpyrimidine synthase (EC 4.1.99.17). Genes: thiC (Adeg_0145, C9RAP0)
  5-amino-1-(5-phospho-beta-D-ribosyl)imidazole + S-adenosyl-L-methionine = 4-amino-2-methyl-5-(phosphooxymethyl)pyrimidine + CO + 5'-deoxyadenosine + formate + L-methionine + 3 H(+) [RHEA:24840]
Member: sulfide-dependent adenosine diphosphate thiazole synthase (EC 2.4.2.59). Genes: thi4 (Adeg_1609, C9R8S4), thi4 (Adeg_0421, C9RBE7)
  hydrogen sulfide + glycine + NAD(+) = ADP-5-ethyl-4-methylthiazole-2-carboxylate + nicotinamide + 3 H2O + H(+) [RHEA:55704]

Pathway: thiamine diphosphate biosynthesis (cofactor biosynthesis) in Ammonifex degensii KC4.
